A KEGG organism pathway
Organism: Shewanella avicenniae (Prokaryotes > Bacteria > other Gammaproteobacteria > Shewanella)
Genes are placed on KEGG's reference pathway by orthology. The organism may not use every step.

Reaction sequence 1 (genes listed for only part of it)
(1) L-Aspartate => 4-Phospho-L-aspartate. ATP + L-Aspartate <=> ADP + 4-Phospho-L-aspartate (R00480, EC 2.7.2.4). Catalysed by aspartate kinase: lysC (JYB87_15415); bifunctional aspartokinase / homoserine dehydrogenase 1: thrA (JYB87_05710); bifunctional aspartokinase / homoserine dehydrogenase 2: JYB87_15710.
(2) 4-Phospho-L-aspartate => L-Aspartate 4-semialdehyde. L-Aspartate 4-semialdehyde + Orthophosphate + NADP+ <=> 4-Phospho-L-aspartate + NADPH + H+ (R02291, EC 1.2.1.11). Catalysed by aspartate-semialdehyde dehydrogenase: JYB87_07075.
(3) L-Aspartate 4-semialdehyde <=> L-Homoserine. L-Homoserine + NAD+ <=> L-Aspartate 4-semialdehyde + NADH + H+ (R01773, EC 1.1.1.3). Catalysed by bifunctional aspartokinase / homoserine dehydrogenase 1: thrA; bifunctional aspartokinase / homoserine dehydrogenase 2: JYB87_15710. Alternatively: L-Homoserine + NADP+ <=> L-Aspartate 4-semialdehyde + NADPH + H+ (R01775, EC 1.1.1.3). Catalysed by bifunctional aspartokinase / homoserine dehydrogenase 1: thrA; bifunctional aspartokinase / homoserine dehydrogenase 2: JYB87_15710.
(4) L-Homoserine <=> O-Succinyl-L-homoserine. Succinyl-CoA + L-Homoserine <=> CoA + O-Succinyl-L-homoserine (R01777, EC 2.3.1.46). Catalysed by homoserine O-succinyltransferase/O-acetyltransferase: metA (JYB87_06430).
(5) O-Succinyl-L-homoserine => L-Cystathionine. O-Succinyl-L-homoserine + L-Cysteine <=> L-Cystathionine + Succinate (R03260, EC 2.5.1.48). Catalysed by cystathionine gamma-synthase: metB (JYB87_15715).
(6) From the product of step 3: L-Homoserine => O-Phospho-L-homoserine. ATP + L-Homoserine <=> ADP + O-Phospho-L-homoserine (R01771, EC 2.7.1.39). Catalysed by homoserine kinase: thrB (JYB87_05715).
(7) O-Phospho-L-homoserine => L-Cystathionine. Reaction R13363. No gene is listed for this step.
(8) L-Cystathionine => L-Homocysteine. L-Cystathionine + H2O <=> L-Homocysteine + Ammonia + Pyruvate (R01286, EC 4.4.1.13). Catalysed by cysteine-S-conjugate beta-lyase: JYB87_07430; cysteine-S-conjugate beta-lyase: JYB87_07510, JYB87_10020.
(9) L-Homocysteine => L-Methionine. 5-Methyltetrahydrofolate + L-Homocysteine <=> Tetrahydrofolate + L-Methionine (R00946, EC 2.1.1.13). Catalysed by 5-methyltetrahydrofolate--homocysteine methyltransferase: metH (JYB87_03880).

Reaction sequence 2
(1) L-Serine <=> O-Acetyl-L-serine. L-Serine + Acetyl-CoA <=> O-Acetyl-L-serine + CoA (R00586, EC 2.3.1.30). Catalysed by serine O-acetyltransferase: cysE (JYB87_06445).
(2) O-Acetyl-L-serine + Hydrogen sulfide => L-Cysteine. O-Acetyl-L-serine + Hydrogen sulfide <=> L-Cysteine + Acetate (R00897, EC 2.5.1.47). Catalysed by cysteine synthase: cysK (JYB87_07670).

Reaction sequence 3 (genes listed for only part of it)
(1) L-Methionine => S-Adenosyl-L-methionine. Orthophosphate + Diphosphate + S-Adenosyl-L-methionine <=> ATP + L-Methionine + H2O (R00177, EC 2.5.1.6). Catalysed by S-adenosylmethionine synthetase: JYB87_15400.
(2) S-Adenosyl-L-methionine => S-Adenosylmethioninamine. S-Adenosyl-L-methionine + H+ <=> S-Adenosylmethioninamine + CO2 (R00178, EC 4.1.1.50). Catalysed by S-adenosylmethionine decarboxylase: JYB87_09770.
(3) S-Adenosylmethioninamine => 5'-Methylthioadenosine. S-Adenosylmethioninamine + Putrescine <=> 5'-Methylthioadenosine + Spermidine (R01920, EC 2.5.1.16). Catalysed by spermidine synthase: speE (JYB87_09780), JYB87_14815.
(4) 5'-Methylthioadenosine => 5-Methylthio-D-ribose. 5'-Methylthioadenosine + H2O <=> Adenine + 5-Methylthio-D-ribose (R01401, EC 3.2.2.9). Catalysed by adenosylhomocysteine nucleosidase: JYB87_05480.
(5) 5-Methylthio-D-ribose => S-Methyl-5-thio-D-ribose 1-phosphate. Reaction R04143. No gene is listed for this step.
  Alternative to steps 4-5: 5'-Methylthioadenosine => S-Methyl-5-thio-D-ribose 1-phosphate. 5'-Methylthioadenosine + Orthophosphate <=> Adenine + S-Methyl-5-thio-D-ribose 1-phosphate (R01402, EC 2.4.2.28). Catalysed by purine-nucleoside/S-methyl-5'-thioadenosine phosphorylase / adenosine deaminase: pgeF (JYB87_15075).
(6) S-Methyl-5-thio-D-ribose 1-phosphate => S-Methyl-5-thio-D-ribulose 1-phosphate. Reaction R04420. No gene is listed for this step.
(7) S-Methyl-5-thio-D-ribulose 1-phosphate => 2,3-Diketo-5-methylthiopentyl-1-phosphate. Reaction R07392. No gene is listed for this step.
(8) 2,3-Diketo-5-methylthiopentyl-1-phosphate => 2-Hydroxy-3-keto-5-methylthiopentenyl-1-phosphate. Reaction R07393. No gene is listed for this step.
(9) 2-Hydroxy-3-keto-5-methylthiopentenyl-1-phosphate => 1,2-Dihydroxy-5-(methylthio)pent-1-en-3-one. Reaction R07394. No gene is listed for this step.
  Alternative to steps 8-9: 2,3-Diketo-5-methylthiopentyl-1-phosphate => 1,2-Dihydroxy-5-(methylthio)pent-1-en-3-one. 2,3-Diketo-5-methylthiopentyl-1-phosphate + H2O <=> 1,2-Dihydroxy-5-(methylthio)pent-1-en-3-one + Orthophosphate (R07395, EC 3.1.3.77). Catalysed by enolase-phosphatase E1: mtnC (JYB87_18165).
(10) 1,2-Dihydroxy-5-(methylthio)pent-1-en-3-one => 4-Methylthio-2-oxobutanoic acid. Reaction R07364. No gene is listed for this step.
(11) 4-Methylthio-2-oxobutanoic acid => L-Methionine. 4-Methylthio-2-oxobutanoic acid + L-Glutamate <=> L-Methionine + 2-Oxoglutarate (R07396, EC 2.6.1.57). Catalysed by aromatic-amino-acid transaminase: JYB87_08800.

Reaction sequence 4 (genes listed for only part of it)
(1) L-Methionine => S-Adenosyl-L-methionine. Reaction R00177 (JYB87_15400), as in step 1 of reaction sequence 3.
(2) S-Adenosyl-L-methionine => S-Adenosyl-L-homocysteine. Reaction R10404. No gene is listed for this step.
(3) S-Adenosyl-L-homocysteine => S-Ribosyl-L-homocysteine. S-Adenosyl-L-homocysteine + H2O <=> S-Ribosyl-L-homocysteine + Adenine (R00194, EC 3.2.2.9). Catalysed by adenosylhomocysteine nucleosidase: JYB87_05480.
(4) S-Ribosyl-L-homocysteine => L-Homocysteine. S-Ribosyl-L-homocysteine <=> (S)-4,5-Dihydroxypentane-2,3-dione + L-Homocysteine (R01291, EC 4.4.1.21). Catalysed by S-ribosylhomocysteine lyase: luxS (JYB87_05220).
(5) L-Homocysteine => L-Cystathionine. Reaction R10305. No gene is listed for this step.
(6) L-Cystathionine <=> L-Cysteine. Reaction R01001. No gene is listed for this step.

Further reactions
  S-Adenosyl-L-homocysteine => L-Homocysteine. S-Adenosyl-L-homocysteine + H2O <=> Adenosine + L-Homocysteine (R00192, EC 3.13.2.1). Catalysed by adenosylhomocysteinase: JYB87_16755.
  Methanethiol => L-Methionine. O-Acetyl-L-homoserine + Methanethiol <=> L-Methionine + Acetate (R00651, EC 2.5.1.49). Catalysed by O-acetylhomoserine (thiol)-lyase: JYB87_10880.
  L-Homoserine => O-Acetyl-L-homoserine. Acetyl-CoA + L-Homoserine <=> CoA + O-Acetyl-L-homoserine (R01776, EC 2.3.1.31). Catalysed by homoserine O-succinyltransferase/O-acetyltransferase: metA.
  O-Acetyl-L-homoserine => L-Homocysteine. O-Acetyl-L-homoserine + Hydrogen sulfide <=> L-Homocysteine + Acetate (R01287, EC 2.5.1.49). Catalysed by O-acetylhomoserine (thiol)-lyase: JYB87_10880.
  O-Acetyl-L-homoserine => L-Homocysteine. O-Acetyl-L-homoserine + Thiosulfate + Thioredoxin + H+ <=> L-Homocysteine + Sulfite + Thioredoxin disulfide + Acetate (R02026). Catalysed by cystathionine gamma-synthase: metB; O-acetylhomoserine (thiol)-lyase: JYB87_10880.
  O-Acetyl-L-homoserine => L-Cystathionine. O-Acetyl-L-homoserine + L-Cysteine <=> L-Cystathionine + Acetate (R03217, EC 2.5.1.48). Catalysed by cystathionine gamma-synthase: metB.
  O-Succinyl-L-homoserine => 2-Oxobutanoate. O-Succinyl-L-homoserine + H2O <=> 2-Oxobutanoate + Succinate + Ammonia (R00999, EC 2.5.1.48). Catalysed by cystathionine gamma-synthase: metB.
  2-Oxobutanoate <=> (S)-2-Aminobutanoate. (S)-2-Aminobutanoate + 2-Oxoglutarate <=> 2-Oxobutanoate + L-Glutamate (R10991, EC 2.6.1.42). Catalysed by branched-chain amino acid aminotransferase: JYB87_16785.
  (S)-2-Aminobutanoate => gamma-L-Glutamyl-L-2-aminobutyrate. ATP + L-Glutamate + (S)-2-Aminobutanoate <=> ADP + Orthophosphate + gamma-L-Glutamyl-L-2-aminobutyrate (R10993, EC 6.3.2.2). Catalysed by glutamate---cysteine ligase: JYB87_06010.
  gamma-L-Glutamyl-L-2-aminobutyrate => Ophthalmate. ATP + gamma-L-Glutamyl-L-2-aminobutyrate + Glycine <=> ADP + Orthophosphate + Ophthalmate (R10994, EC 6.3.2.3). Catalysed by glutathione synthase: gshB (JYB87_15450).
  O-Succinyl-L-homoserine => L-Homocysteine. O-Succinyl-L-homoserine + Hydrogen sulfide <=> L-Homocysteine + Succinate (R01288, EC 2.5.1.48). Catalysed by cystathionine gamma-synthase: metB.
  L-Cysteine <=> Pyruvate. L-Cysteine + H2O <=> Hydrogen sulfide + Pyruvate + Ammonia (R00782, EC 4.4.1.13). Catalysed by cysteine-S-conjugate beta-lyase: JYB87_07430; cysteine-S-conjugate beta-lyase: JYB87_07510, JYB87_10020.
  3-Sulfino-L-alanine => 3-Sulfinylpyruvate. 3-Sulfino-L-alanine + 2-Oxoglutarate <=> 3-Sulfinylpyruvate + L-Glutamate (R02619, EC 2.6.1.1). Catalysed by aspartate aminotransferase: JYB87_08490.
  Mercaptopyruvate => 3-Mercaptolactate. 3-Mercaptolactate + NAD+ <=> Mercaptopyruvate + NADH + H+ (R03104, EC 1.1.1.27). Catalysed by L-lactate dehydrogenase: JYB87_08330.
  L-Cysteine <=> Mercaptopyruvate. L-Cysteine + 2-Oxoglutarate <=> Mercaptopyruvate + Glutamate (R00896, EC 2.6.1.1). Catalysed by aspartate aminotransferase: JYB87_08490.
  L-Cysteate <=> 3-Sulfopyruvate. L-Cysteate + 2-Oxoglutarate <=> 3-Sulfopyruvate + L-Glutamate (R02433, EC 2.6.1.1). Catalysed by aspartate aminotransferase: JYB87_08490.
  L-Cysteine <=> D-Cysteine (R00903, EC 5.1.1.10). Catalysed by amino-acid racemase: JYB87_10625.
  L-Cystine => Thiocysteine. L-Cystine + H2O <=> Pyruvate + Ammonia + Thiocysteine (R02408, EC 4.4.1.13). Catalysed by cysteine-S-conjugate beta-lyase: JYB87_07430; cysteine-S-conjugate beta-lyase: JYB87_07510, JYB87_10020.
  L-Serine => Dehydroalanine. L-Serine <=> Dehydroalanine + H2O (R00590, EC 4.3.1.17). Catalysed by L-serine dehydratase: JYB87_11605.
  O-Phospho-L-serine <=> 3-Phosphonooxypyruvate. O-Phospho-L-serine + 2-Oxoglutarate <=> 3-Phosphonooxypyruvate + L-Glutamate (R04173, EC 2.6.1.52). Catalysed by phosphoserine aminotransferase: serC (JYB87_08485).
  3-Phosphonooxypyruvate <=> 3-Phospho-D-glycerate. 3-Phospho-D-glycerate + NAD+ <=> 3-Phosphonooxypyruvate + NADH + H+ (R01513, EC 1.1.1.95). Catalysed by D-3-phosphoglycerate dehydrogenase / 2-oxoglutarate reductase: serA (JYB87_14460).
  O-Phospho-L-serine => L-Cysteine. O-Phospho-L-serine + Hydrogen sulfide <=> L-Cysteine + Orthophosphate (R07274, EC 2.5.1.47). Catalysed by cysteine synthase: cysK.
  O-Acetyl-L-serine => S-Sulfo-L-cysteine. O-Acetyl-L-serine + Thiosulfate <=> S-Sulfo-L-cysteine + Acetate (R03132, EC 2.5.1.144). Catalysed by S-sulfo-L-cysteine synthase (O-acetyl-L-serine-dependent): cysM (JYB87_00350).
  L-Methionine S-oxide => L-Methionine. L-Methionine + Thioredoxin disulfide + H2O <=> L-Methionine S-oxide + Thioredoxin (R02025, EC 1.8.4.14). Catalysed by L-methionine (R)-S-oxide reductase: JYB87_10250.
  (2R)-3-Sulfolactate <=> 3-Sulfopyruvate. (2R)-3-Sulfolactate + NAD+ <=> 3-Sulfopyruvate + NADH + H+ (R07136, EC 1.1.1.37). Catalysed by malate dehydrogenase: mdh (JYB87_14265).

Compounds on the reference map, across all species
S-Adenosyl-L-methionine; S-Adenosyl-L-homocysteine; Pyruvate; L-Alanine; L-Aspartate; Glutathione; Sulfate; L-Serine; L-Methionine; Sulfite; L-Cysteine; 2-Oxobutanoate; L-Homocysteine; 5'-Methylthioadenosine; 3-Phospho-D-glycerate; L-Homoserine; Hydrogen sulfide; Methanethiol; L-Aspartate 4-semialdehyde; L-Cystine; L-Cysteate; 3-Sulfino-L-alanine; D-Cysteine; Mercaptopyruvate; O-Acetyl-L-serine; O-Phospho-L-serine; O-Acetyl-L-homoserine; O-Succinyl-L-homoserine; S-Adenosylmethioninamine; 4-Methylthio-2-oxobutanoic acid; 1-Aminocyclopropane-1-carboxylate; L-Homocystine; Thiocysteine; Dehydroalanine; L-Cystathionine; (S)-2-Aminobutanoate; L-Methionine S-oxide; 4-Phospho-L-aspartate; 5-Methylthio-D-ribose; N-Formylmethionine; 3-Phosphonooxypyruvate; S-Inosyl-L-homocysteine; S-Ribosyl-L-homocysteine; S-Methyl-5-thio-D-ribose 1-phosphate; S-Methyl-5-thio-D-ribulose 1-phosphate; Nicotianamine; Aminoacyl-L-methionine; S-Glutathionyl-L-cysteine; 3-Sulfinylpyruvate; 3-Sulfopyruvate; 3-Mercaptolactate; S-Sulfo-L-cysteine; Ethylene; 3-(Methylthio)propanoate; Sulfur dioxide; 1-Deoxy-D-xylulose 5-phosphate; HSO3-; (S)-3-Sulfolactate; (2R)-3-Sulfolactate; 1,2-Dihydroxy-5-(methylthio)pent-1-en-3-one; 2,3-Diketo-5-methylthiopentyl-1-phosphate; 2-Hydroxy-3-keto-5-methylthiopentenyl-1-phosphate; N-Acyl-L-homoserine lactone; 5'-S-Methyl-5'-thioinosine; gamma-L-Glutamyl-L-2-aminobutyrate; Ophthalmate; S-Methyl-1-thio-D-xylulose 5-phosphate

Name of this pathway: Cysteine and methionine metabolism - Shewanella avicenniae
KEGG pathway savi00270
Class: Metabolism > Amino acid metabolism

Cysteine and methionine are sulfur-containing amino acids. Cysteine is synthesized from serine through different pathways in different organism groups. In bacteria and plants, cysteine is converted from serine (via acetylserine) by transfer of hydrogen sulfide. In animals, methionine-derived homocysteine is used as sulfur source and its condensation product with serine (cystathionine) is converted to cysteine. Cysteine is metabolized to pyruvate in multiple routes. Methionine is an essential amino acid, which animals cannot synthesize. In bacteria and plants, methionine is synthesized from aspartate. S-Adenosylmethionine (SAM), synthesized from methionine and ATP, is a methyl group donor in many important transfer reactions including DNA methylation for regulation of gene expression. SAM may also be used to regenerate methionine in the methionine salvage pathway.

Modules complete in this genome
  Cysteine biosynthesis, serine => cysteine (M00021)
  Methionine biosynthesis, aspartate => homoserine => methionine (M00017)

Related pathways
  Glycolysis / Gluconeogenesis; Alanine, aspartate and glutamate metabolism; Glycine, serine and threonine metabolism; Valine, leucine and isoleucine biosynthesis; Taurine and hypotaurine metabolism; Glutathione metabolism; Pyruvate metabolism; Propanoate metabolism; Pantothenate and CoA biosynthesis; Terpenoid backbone biosynthesis; Sulfur metabolism
